Organism: Ictidomys tridecemlineatus
Source: Rat Genome Database Pathway Ontology annotations
Evidence codes: ISO sequence orthology

Genes annotated directly (2):
- Git1 (GIT ArfGAP 1): ISO PMID:9826657
- Arl6 (ARF like GTPase 6): ISO PMID:15314642

Genes annotated directly: ISO from PID (19):
Ap2a1 Ap2m1 Arf1 Arfgap1 Arfip2 Asap1 Cd4 Clta Cltb Copa Cyth2 Gbf1 Gga3 Gosr2 Kdelr1 Pip5k1a Pld2 Rac1 Uso1

Pathway: Arf family mediated signaling pathway
Arf family mediated signaling pathways are involved in the regulation of intracellular vesicle trafficking. In particular they appear to control early events such as vesicle budding.
Identifier: PW:0000387
Parent terms: is a Ras superfamily mediated signaling pathway
